1-deoxy-D-xylulose 5-phosphate biosynthesis in Tripterygium wilfordii

Class: Metabolic intermediate biosynthesis. Proteins placed by automatic annotation (unreviewed entries).

Sub-pathway: 1-deoxy-D-xylulose 5-phosphate from D-glyceraldehyde 3-phosphate and pyruvate
Step 1 of 1: 1-deoxy-D-xylulose-5-phosphate synthase (EC 2.2.1.7). Genes: DXS2 (A0A0R7GVH4), DXS3 (A0A0R7GVI1), HS088_TW14G01069 (A0A7J7CS95), HS088_TW13G00936 (A0A7J7CVA1), HS088_TW05G00036 (A0A7J7DLS4), HS088_TW04G00161 (A0A7J7DPA5), HS088_TW04G01407 (A0A7J7DSU7)
  D-glyceraldehyde 3-phosphate + pyruvate + H(+) = 1-deoxy-D-xylulose 5-phosphate + CO2 [RHEA:12605]

Not placed at a step:
Other members. Genes: HS088_TW13G01568 (A0A7J7CX34)
